Phospholipid metabolism in Streptomyces corchorusii

Class: Lipid metabolism. Proteins placed by automatic annotation (unreviewed entries).

Member: CDP-diacylglycerol--glycerol-3-phosphate 1-phosphatidyltransferase (EC 2.7.8.5). Genes: AQJ11_28685 (A0A101Q0K5)
  a CDP-1,2-diacyl-sn-glycerol + sn-glycerol 3-phosphate = a 1,2-diacyl-sn-glycero-3-phospho-(1'-sn-glycero-3'-phosphate) + CMP + H(+) [RHEA:12593]
Other members. Genes: AQJ11_31420 (A0A101PX57)
